Organism: Solanum lycopersicum

Ligands in cell-cell communication lists:
- K4DB75: listed by PlantPhoneDB; from orthologs

Receptor: K4DFW1